MapMan bin: RNA biosynthesis > RNA polymerase III-dependent transcription > TFIIIc transcription factor complex > promotor-binding component TFC3
Species: Setaria italica
Database: MapMan bin assignment (PLAZA 5.0)
Identifier: 15.4.4.3
Parent bin: RNA biosynthesis > RNA polymerase III-dependent transcription > TFIIIc transcription factor complex

Genes assigned to this bin (3):
- Seita.1G244000
- Seita.5G195200
- Seita.5G403200
